Clusters of the STRING functional association network
Organism: Schizosaccharomyces cryophilus OY26
Each line gives the genes, then the name.

SPOG_01399, SPOG_02516, SPOG_02889, SPOG_04444, SPOG_01592, SPOG_03672, SPOG_03932, SPOG_03154, SPOG_02946, SPOG_00876, SPOG_01862 -> Organellar large ribosomal subunit
SPOG_00820, SPOG_00689, SPOG_00779, SPOG_01699, SPOG_04339 -> Inactivation of APC/C via direct inhibition of the APC/C complex
SPOG_01399, SPOG_01592, SPOG_03154, SPOG_02946, SPOG_00876 -> Mixed, incl. Ribosomal protein L7/L12, C-terminal/adaptor protein ClpS-like, and Peptidyltransferase activity
SPOG_03336, SPOG_04650, SPOG_03007, SPOG_02844, SPOG_01042, SPOG_02387 -> Organellar large ribosomal subunit
SPOG_04431, SPOG_01509, SPOG_00986, SPOG_01290, SPOG_01698, SPOG_01899, SPOG_03866, SPOG_00238, SPOG_01769, SPOG_02070, SPOG_03137, SPOG_04052, SPOG_01587 -> Organellar small ribosomal subunit
SPOG_04431, SPOG_00986, SPOG_01290, SPOG_01698, SPOG_03137, SPOG_01587 -> Organellar small ribosomal subunit
SPOG_02448, SPOG_03327, SPOG_04613, SPOG_04062, SPOG_04958, SPOG_04849, SPOG_03430, SPOG_02328, SPOG_01770, SPOG_04691, SPOG_04527, SPOG_03110 -> Organellar large ribosomal subunit
SPOG_03327, SPOG_04958, SPOG_03430, SPOG_02328, SPOG_04527 -> Mixed, incl. Ribosomal protein L23, and Ribosomal protein L30p/L7e
SPOG_01393, SPOG_01312, SPOG_03293, SPOG_04519, SPOG_02798, SPOG_02843, SPOG_01952 -> Organellar small ribosomal subunit
SPOG_03220, SPOG_00545, SPOG_04644, SPOG_02643, SPOG_00181, SPOG_01672 -> Anaphase-promoting complex
SPOG_00604, TSF1, SPOG_01452, SPOG_04652, SPOG_04512 -> Mitochondrial translational elongation, and Pyrimidine biosynthesis
SPOG_03296, SPOG_01285, SPOG_04940, SPOG_00208, SPOG_04467, SPOG_02653, SPOG_01514 -> Mixed, incl. ZC3H15/TMA46 family, C-terminal, and GTP binding protein, second domain
SPOG_02497, SPOG_02686, SPOG_03684, SPOG_04521, SPOG_01062, SPOG_04054 -> Eukaryotic Translation Termination, and Mitochondrial translational termination
SPOG_04347, SPOG_00964, SPOG_01146, SPOG_04417, SPOG_04406, SPOG_02429, SPOG_01395, SPOG_01517, SPOG_03563, SPOG_00138, SPOG_00158, SPOG_00173, SPOG_03549, SPOG_01152, SPOG_01207, SPOG_01280, SPOG_00743, SPOG_01835, SPOG_01974, NAT10, SPOG_04915, SPOG_00430, SPOG_00470, SPOG_00495, SPOG_01734, SPOG_04822, SPOG_05294, SPOG_04190, SPOG_01686, SPOG_01740, SPOG_01961, SPOG_04494, SPOG_04640, SPOG_03162, SPOG_03068, SPOG_03780, SPOG_04097, SPOG_04166, SPOG_03934, SPOG_04239, SPOG_03372, SPOG_00210, SPOG_01814, SPOG_01446, SPOG_04706, SPOG_03275, SPOG_03385, SPOG_03908, SPOG_04531, SPOG_04526, SPOG_02927, SPOG_02750, SPOG_00209, SPOG_03130, SPOG_03076, SPOG_02842, SPOG_04014, SPOG_04154 -> Small-subunit processome, and ATP-dependent RNA helicase DEAD-box, conserved site
SPOG_04347, SPOG_00964, SPOG_01146, SPOG_04417, SPOG_02429, SPOG_01517, SPOG_03563, SPOG_00138, SPOG_00158, SPOG_00173, SPOG_03549, SPOG_01152, SPOG_01207, SPOG_01280, SPOG_00743, SPOG_01835, SPOG_01974, NAT10, SPOG_04915, SPOG_00430, SPOG_00470, SPOG_00495, SPOG_01734, SPOG_05294, SPOG_04190, SPOG_01686, SPOG_01740, SPOG_01961, SPOG_04494, SPOG_04640, SPOG_03162, SPOG_03068, SPOG_03780, SPOG_04097, SPOG_04166, SPOG_03934, SPOG_04239, SPOG_03372, SPOG_00210, SPOG_01814, SPOG_01446, SPOG_04706, SPOG_03275, SPOG_03385, SPOG_03908, SPOG_04531, SPOG_02927, SPOG_02750, SPOG_00209, SPOG_03130, SPOG_02842, SPOG_04014 -> Small-subunit processome, and ATP-dependent RNA helicase DEAD-box, conserved site
SPOG_04347, SPOG_00964, SPOG_01146, SPOG_04417, SPOG_02429, SPOG_01517, SPOG_03563, SPOG_00138, SPOG_00158, SPOG_00173, SPOG_03549, SPOG_01207, SPOG_01280, SPOG_01835, SPOG_01974, NAT10, SPOG_00430, SPOG_00470, SPOG_00495, SPOG_05294, SPOG_04190, SPOG_01686, SPOG_01740, SPOG_01961, SPOG_04494, SPOG_03162, SPOG_03068, SPOG_04097, SPOG_04166, SPOG_03934, SPOG_03372, SPOG_00210, SPOG_01814, SPOG_01446, SPOG_04706, SPOG_03275, SPOG_03385, SPOG_03908, SPOG_04531, SPOG_02927, SPOG_00209, SPOG_03130, SPOG_02842, SPOG_04014 -> Small-subunit processome, and ATP-dependent RNA helicase DEAD-box, conserved site
SPOG_04347, SPOG_00964, SPOG_01517, SPOG_00138, SPOG_00158, SPOG_00173, SPOG_03549, SPOG_01280, SPOG_01835, SPOG_01974, NAT10, SPOG_00430, SPOG_00470, SPOG_05294, SPOG_04190, SPOG_01686, SPOG_03068, SPOG_04166, SPOG_03934, SPOG_01814, SPOG_01446, SPOG_03275, SPOG_03385, SPOG_04531, SPOG_03130, SPOG_02842 -> Small-subunit processome
SPOG_04347, SPOG_00964, SPOG_01517, SPOG_00138, SPOG_00158, SPOG_00173, SPOG_01280, SPOG_01835, SPOG_00470, SPOG_05294, SPOG_04190, SPOG_01686, SPOG_03068, SPOG_04166, SPOG_03934, SPOG_01814, SPOG_01446, SPOG_03275, SPOG_03385, SPOG_03130, SPOG_02842 -> Small-subunit processome
SPOG_04347, SPOG_01517, SPOG_00138, SPOG_01280, SPOG_01835, SPOG_05294, SPOG_03068, SPOG_04166, SPOG_01814, SPOG_01446, SPOG_03275, SPOG_03385, SPOG_03130 -> Pwp2p-containing subcomplex of 90S preribosome, and t-UTP complex
SPOG_01517, SPOG_03068, SPOG_04166, SPOG_03275, SPOG_03385 -> Pwp2p-containing subcomplex of 90S preribosome, and Endonucleolytic cleavage in 5-ETS of tricistronic rRNA transcript (SSU-rRNA, 5.8S rRNA, LSU-rRNA)
SPOG_04252, SPOG_01544, SPOG_04436, SPOG_03727, SPOG_01068, SPOG_00850, SPOG_01456, SPOG_01465, SPOG_03328, SPOG_02265, SPOG_04003 -> Cell cycle G2/M phase transition, and Conversion from APC/C:Cdc20 to APC/C:Cdh1 in late anaphase
SPOG_04252, SPOG_04436, SPOG_01068, SPOG_00850, SPOG_01465, SPOG_04003 -> Cyclin A:Cdk2-associated events at S phase entry
SPOG_00158, SPOG_00470, SPOG_04190, SPOG_03934, SPOG_02842 -> Box C/D RNP complex
SPOG_01146, SPOG_04417, SPOG_02429, SPOG_03563, SPOG_01207, SPOG_00495, SPOG_01740, SPOG_01961, SPOG_04494, SPOG_03162, SPOG_04097, SPOG_03372, SPOG_00210, SPOG_04706, SPOG_02927, SPOG_00209, SPOG_04014 -> Small-subunit processome
SPOG_04406, SPOG_01395, SPOG_04822, SPOG_04526, SPOG_03076, SPOG_04154 -> Mixed, incl. Small-subunit processome assembly, and Domain of unknown function DUF4217
SPOG_04452, SPOG_04418, SPOG_01330, SPOG_01438, SPOG_03557, SPB1, SPOG_02257, TIF6, SPOG_02409, SPOG_01508, SPOG_01536, SPOG_03458, SPOG_03539, SPOG_01115, SPOG_04892, SPOG_02300, YTM1, SPOG_00637, SPOG_02570, SPOG_02317, SPOG_02692, SPOG_04602, ERB1, SPOG_01778, SPOG_01801, SPOG_01889, SPOG_01935, SPOG_02113, SPOG_04649, SPOG_04717, SPOG_03053, SPOG_03790, SPOG_04404, SPOG_04323, SPOG_00923, SPOG_02314, SPOG_02466, SPOG_02736, SPOG_00116, SPOG_00289, SPOG_01771, SPOG_03575, SPOG_00992, SPOG_02890, SPOG_02878, SPOG_00705, SPOG_02066, SPOG_02210, SPOG_04676, SPOG_03734, SPOG_03183, NOP7 -> Preribosome, large subunit precursor, and Ribosomal large subunit biogenesis
SPOG_04452, SPOG_04418, SPOG_01330, SPOG_01438, SPOG_03557, SPB1, TIF6, SPOG_01536, SPOG_03458, SPOG_03539, SPOG_02300, YTM1, SPOG_00637, SPOG_02570, SPOG_02317, SPOG_04602, ERB1, SPOG_01801, SPOG_01889, SPOG_01935, SPOG_02113, SPOG_04649, SPOG_04717, SPOG_03053, SPOG_03790, SPOG_04404, SPOG_04323, SPOG_00923, SPOG_02314, SPOG_00116, SPOG_00289, SPOG_01771, SPOG_03575, SPOG_00992, SPOG_02890, SPOG_02878, SPOG_00705, SPOG_02066, SPOG_02210, SPOG_04676, SPOG_03734, SPOG_03183, NOP7 -> Preribosome, large subunit precursor, and RNA helicase, DEAD-box type, Q motif
SPOG_04452, SPOG_04418, SPOG_01438, SPOG_03557, SPB1, TIF6, SPOG_03458, SPOG_03539, SPOG_02300, YTM1, SPOG_00637, SPOG_02570, SPOG_02317, ERB1, SPOG_01801, SPOG_01889, SPOG_01935, SPOG_02113, SPOG_04649, SPOG_03053, SPOG_03790, SPOG_04404, SPOG_04323, SPOG_00923, SPOG_02314, SPOG_00116, SPOG_01771, SPOG_03575, SPOG_00992, SPOG_02890, SPOG_02878, SPOG_00705, SPOG_02066, SPOG_02210, SPOG_04676, SPOG_03734, SPOG_03183, NOP7 -> Preribosome, large subunit precursor, and RNA helicase, DEAD-box type, Q motif
SPOG_04452, SPOG_04418, SPOG_01438, SPOG_03557, SPB1, TIF6, SPOG_03458, SPOG_03539, SPOG_02300, YTM1, SPOG_02570, ERB1, SPOG_01935, SPOG_02113, SPOG_04649, SPOG_03053, SPOG_03790, SPOG_04323, SPOG_00923, SPOG_02314, SPOG_00116, SPOG_01771, SPOG_00705, SPOG_04676, SPOG_03734, SPOG_03183, NOP7 -> Preribosome, large subunit precursor, and GTP-binding protein, orthogonal bundle domain superfamily
SPOG_04452, SPOG_01438, SPOG_03557, SPB1, TIF6, SPOG_03539, YTM1, SPOG_02570, ERB1, SPOG_01935, SPOG_04649, SPOG_03053, SPOG_03790, SPOG_04323, SPOG_02314, SPOG_00116, SPOG_01771, SPOG_00705, SPOG_04676, SPOG_03734, SPOG_03183, NOP7 -> Preribosome, large subunit precursor, and GTP-binding protein, orthogonal bundle domain superfamily
SPB1, TIF6, YTM1, SPOG_02570, ERB1, SPOG_01935, SPOG_04323, SPOG_02314, SPOG_00116, SPOG_04676, SPOG_03734, SPOG_03183, NOP7 -> Preribosome, large subunit precursor, and GTP-binding protein, orthogonal bundle domain superfamily
YTM1, SPOG_02570, ERB1, SPOG_00116, SPOG_03183, NOP7 -> PeBoW complex, and GTP-binding protein, orthogonal bundle domain superfamily
SPOG_01544, SPOG_03727, SPOG_01456, SPOG_03328, SPOG_02265 -> Polo-like kinase mediated events, and Cyclin A/B-like
SPOG_04452, SPOG_01438, SPOG_04649, SPOG_01771, SPOG_00705 -> Brix domain, and Ribosomal L28e/Mak16
SPOG_01801, SPOG_01889, SPOG_03575, SPOG_02890, SPOG_02878, SPOG_02066 -> Mixed, incl. Noc1p-Noc2p complex, and Regulation of alternative mRNA splicing, via spliceosome
SPOG_01330, SPOG_01536, SPOG_04602, SPOG_04717, SPOG_00289 -> GPCR ligand binding, and Synthesis of PA
SPOG_02257, SPOG_01508, SPOG_01115, SPOG_04892, SPOG_02692, SPOG_01778, SPOG_02736 -> Ribosome biogenesis, and Proliferation-associated protein 2G4/ARX1
SPOG_04396, SPOG_00852, SPOG_03962, SPOG_03131, SPOG_03786 -> Mixed, incl. ZN622/Rei1/Reh1, zinc finger C2H2-type, and Proliferation-associated protein 2G4/ARX1
SPOG_04350, SPOG_00448, SPOG_01920, SPOG_03867, SPOG_03948 -> G-patch domain, and Initiation factor eIF-4 gamma, MA3
SPOG_00924, SPOG_01595, SPOG_01105, SPOG_00774, SPOG_01203 -> Box H/ACA RNP complex, and tRNA pseudouridine synthase activity
